A KEGG organism pathway
Organism: Mangrovibacter phragmitis (Prokaryotes > Bacteria > Enterobacteria > Mangrovibacter)
Derived from the reference map by orthology, which does not show that the pathway is active here.

## Reactions
- sn-Glycerol 3-phosphate => 1-Acyl-sn-glycerol 3-phosphate. sn-Glycerol 3-phosphate + Acyl-CoA <=> 1-Acyl-sn-glycerol 3-phosphate + CoA (R00851, EC 2.3.1.15). Catalysed by glycerol-3-phosphate O-acyltransferase: plsB (MPHASIOC01_005121).
- 1-Acyl-sn-glycerol 3-phosphate => Phosphatidate. Phosphatidate + CoA <=> 1-Acyl-sn-glycerol 3-phosphate + Acyl-CoA (R02241, EC 2.3.1.51). Catalysed by 1-acyl-sn-glycerol-3-phosphate acyltransferase: MPHASIOC01_003494.
- Glycerol => sn-Glycerol 3-phosphate. ATP + Glycerol <=> ADP + sn-Glycerol 3-phosphate (R00847, EC 2.7.1.30). Catalysed by glycerol kinase: glpK (MPHASIOC01_005314).
- Acyl phosphate + sn-Glycerol 3-phosphate => 1-Acyl-sn-glycerol 3-phosphate. Acyl phosphate + sn-Glycerol 3-phosphate <=> 1-Acyl-sn-glycerol 3-phosphate + Orthophosphate (R12241, EC 2.3.1.275). Catalysed by acyl phosphate:glycerol-3-phosphate acyltransferase: plsY (MPHASIOC01_003526).
- 1,2-Diacyl-sn-glycerol => Phosphatidate. ATP + 1,2-Diacyl-sn-glycerol <=> ADP + Phosphatidate (R02240, EC 2.7.1.107). Catalysed by diacylglycerol kinase (ATP): MPHASIOC01_002469, MPHASIOC01_004680, MPHASIOC01_005120.
- Digalactosyl-diacylglycerol => 1,2-Diacyl-3-beta-D-galactosyl-sn-glycerol. Digalactosyl-diacylglycerol + H2O <=> 1,2-Diacyl-3-beta-D-galactosyl-sn-glycerol + D-Galactose (R04470, EC 3.2.1.22). Catalysed by alpha-galactosidase: MPHASIOC01_004763.
- Glycerol <=> Glycerone. Glycerol + NAD+ <=> Glycerone + NADH + H+ (R01034, EC 1.1.1.6). Catalysed by glycerol dehydrogenase: MPHASIOC01_001823, MPHASIOC01_001854, MPHASIOC01_004249, MPHASIOC01_005298.
- Glycerone => Glycerone phosphate. Phosphoenolpyruvate + Glycerone <=> Pyruvate + Glycerone phosphate (R01012, EC 2.7.1.121). Catalysed by phosphoenolpyruvate---glycerone phosphotransferase subunit DhaK: dhaK (MPHASIOC01_001824), dhaK (MPHASIOC01_001853), dhaK (MPHASIOC01_004250); phosphoenolpyruvate---glycerone phosphotransferase subunit DhaL: dhaL (MPHASIOC01_001825), dhaL (MPHASIOC01_001852), dhaL (MPHASIOC01_004251); phosphoenolpyruvate---glycerone phosphotransferase subunit DhaM: dhaM (MPHASIOC01_004252).
- D-Glycerate => 2-Phospho-D-glycerate. D-Glycerate + ATP <=> 2-Phospho-D-glycerate + ADP (R08572, EC 2.7.1.165). Catalysed by glycerate 2-kinase: MPHASIOC01_003202, garK (MPHASIOC01_003643).
- Glycerol <=> D-Glyceraldehyde. Glycerol + NADP+ <=> D-Glyceraldehyde + NADPH + H+ (R01041, EC 1.1.1.2). Catalysed by alcohol dehydrogenase (NADP+): MPHASIOC01_002096.
- 3-Hydroxypropanal => Propane-1,3-diol. Propane-1,3-diol + NAD+ <=> 3-Hydroxypropanal + NADH + H+ (R03119, EC 1.1.1.202). Catalysed by 1,3-propanediol dehydrogenase: dhaT (MPHASIOC01_001834).
- Acyl-[acyl-carrier protein] => Acyl phosphate. Acyl-[acyl-carrier protein] + Orthophosphate <=> Acyl phosphate + Acyl-carrier protein (R12240, EC 2.3.1.274). Catalysed by phosphate acyltransferase: plsX (MPHASIOC01_000838).

This pathway is Glycerolipid metabolism - Mangrovibacter phragmitis.
KEGG pathway mphg00561
Class: Metabolism > Lipid metabolism
